Organism: Antarctobacter aquimaris. Proteins placed by automatic annotation (unreviewed entries).

Sub-pathway: 3,4-dihydroxybenzoate from 3-dehydroquinate
Step 2 of 2: 3-dehydroshikimate dehydratase (EC 4.2.1.118). Genes: hpd_1 (MAA8898_01660, A0A238K6X6)
  3-dehydroshikimate = 3,4-dihydroxybenzoate + H2O [RHEA:24848]

Pathway: 3,4-dihydroxybenzoate biosynthesis (aromatic compound metabolism) in Antarctobacter aquimaris.
